Pentose phosphate pathway in Kosakonia arachidis

Class: Carbohydrate degradation. Proteins placed by automatic annotation (unreviewed entries).

Sub-pathway: D-ribose 5-phosphate from D-ribulose 5-phosphate (non-oxidative stage)
Step 1 of 1: ribose-5-phosphate isomerase (EC 5.3.1.6). Genes: rpiA (SAMN05192562_102379, A0A1I7B8B4)
  aldehydo-D-ribose 5-phosphate = D-ribulose 5-phosphate [RHEA:14657]

Sub-pathway: D-glyceraldehyde 3-phosphate and beta-D-fructose 6-phosphate from D-ribose 5-phosphate and D-xylulose 5-phosphate (non-oxidative stage)
Step 2 of 3: transaldolase (EC 2.2.1.2). Genes: tal (SAMN05192562_103507, A0A1I7CF18), tal (SAMN05192562_106139, A0A1I7DRI5)
  D-sedoheptulose 7-phosphate + D-glyceraldehyde 3-phosphate = D-erythrose 4-phosphate + beta-D-fructose 6-phosphate [RHEA:17053]

Sub-pathway: D-ribulose 5-phosphate from D-glucose 6-phosphate (oxidative stage)
Step 1 of 3: glucose-6-phosphate dehydrogenase (NADP(+)) (EC 1.1.1.49); glucose-6-phosphate dehydrogenase [NAD(P)(+)] (EC 1.1.1.363). Genes: zwf (SAMN05192562_104523, A0A1I7D7Z0)
  D-glucose 6-phosphate + NADP(+) = 6-phospho-D-glucono-1,5-lactone + NADPH + H(+) [RHEA:15841]
Step 2 of 3: 6-phosphogluconolactonase (EC 3.1.1.31). Genes: pgl (SAMN05192562_101587, A0A1I6YKB3)
  6-phospho-D-glucono-1,5-lactone + H2O = 6-phospho-D-gluconate + H(+) [RHEA:12556]
Step 3 of 3: phosphogluconate dehydrogenase (NADP(+)-dependent, decarboxylating) (EC 1.1.1.44). Genes: SAMN05192562_104278 (A0A1I7D1E7)
  6-phospho-D-gluconate + NADP(+) = D-ribulose 5-phosphate + CO2 + NADPH [RHEA:10116]
